Dermacoccus sp. PAMC28757

Carbohydrate-active enzymes of this genome, by CAZy family (locus or protein name [GenBank protein]).
Taxonomy ID: 2762331
Lineage: cellular organisms; Bacteria; Bacillati; Actinomycetota; Actinomycetes; Micrococcales; Dermacoccaceae; Dermacoccus; unclassified Dermacoccus
Glycoside Hydrolases (GH) in 23 proteins; GlycosylTransferases (GT) in 45 proteins; Carbohydrate Esterases (CE) in 3 proteins; Carbohydrate-Binding Modules (CBM) in 6 proteins

GH3 (1): H7F30_07075 [QNK54006.1]
GH13 (5): H7F30_13255 [QNK54309.1]; H7F30_13260 (TreS) [QNK52534.1]; H7F30_04375 [QNK53544.1]; H7F30_12910 [QNK52474.1]; H7F30_06055 (TreY) [QNK54187.1]
GH15 (1): H7F30_10355 [QNK52040.1]
GH23 (2): H7F30_06030 [QNK53825.1]; H7F30_04650 [QNK53587.1]
GH25 (1): H7F30_04065 [QNK54150.1]
GH77 (1): H7F30_12895 (MalQ) [QNK52471.1]
GH114 (1): H7F30_04470 [QNK53559.1]
GH135 (1): H7F30_04475 (fragment) [QNK53560.1]
GH178 (1): H7F30_04400 [QNK53548.1]
GHnc (4): H7F30_04640 [QNK53585.1]; H7F30_06690 [QNK53946.1]; H7F30_12525 [QNK52408.1]; H7F30_06310 [QNK53875.1]
GT1 (1): H7F30_01100 (fragment) [QNK52969.1]
GT2 (12): H7F30_10150 [QNK52006.1]; H7F30_07860 (fragment) [QNK54215.1]; H7F30_07420 [QNK54071.1]; H7F30_00580 (fragment) [QNK52885.1]; H7F30_07765 [QNK54214.1]; H7F30_07445 [QNK54076.1]; H7F30_14410 [QNK52731.1]; H7F30_07475 [QNK54080.1]; H7F30_04760 [QNK53609.1]; H7F30_07530 [QNK51540.1]; H7F30_01155 [QNK52979.1]; H7F30_09025 [QNK51811.1]
GT4 (14): H7F30_10155 (fragment) [QNK54249.1]; H7F30_06570 [QNK53924.1]; H7F30_04485 (PelF) [QNK53562.1]; H7F30_07535 [QNK51541.1]; H7F30_10170 [QNK54250.1]; H7F30_07545 [QNK51543.1]; H7F30_07490 [QNK51532.1]; H7F30_10585 (GlgA) [QNK52080.1]; H7F30_04410 [QNK53550.1]; H7F30_11395 [QNK52210.1]; H7F30_06180 (MshA) [QNK54189.1]; H7F30_07450 [QNK54207.1]; H7F30_07175 [QNK54024.1]; H7F30_01145 [QNK52977.1]
GT4+GT2 (1): H7F30_06545 [QNK53919.1]
GT4+GT4 (1): H7F30_07340 [QNK54055.1]
GT20 (1): H7F30_06295 [QNK53872.1]
GT28 (1): H7F30_12330 (MurG) [QNK52373.1]
GT35 (1): H7F30_06800 [QNK53965.1]
GT39 (1): H7F30_06655 [QNK53940.1]
GT51 (2): H7F30_05085 [QNK53664.1]; H7F30_03295 [QNK53360.1]
GT119 (3): H7F30_12335 (FtsW) [QNK52374.1]; H7F30_08945 (RodA) [QNK54229.1]; H7F30_02965 [QNK53305.1]
GT121 (1): H7F30_06555 [QNK53921.1]
GTnc (5): H7F30_07540 (fragment) [QNK51542.1]; H7F30_07435 (fragment) [QNK54074.1]; H7F30_07790 [QNK51585.1]; H7F30_07885 [QNK51602.1]; H7F30_01150 [QNK52978.1]
CE4 (1): H7F30_05770 [QNK53783.1]
CE14 (2): H7F30_13945 [QNK52647.1]; H7F30_07000 (McA) [QNK54201.1]
CBM48+GH13 (4): H7F30_06060 (TreZ) [QNK54188.1]; H7F30_13240 (GlgX) [QNK52532.1]; H7F30_11550 (GlgX) [QNK52234.1]; H7F30_13265 (GlgB) [QNK52535.1]
CBM50 (1): H7F30_08015 [QNK51627.1]
CBM50+CBM50+GH23 (1): H7F30_11985 [QNK52308.1]